3-deoxy-D-manno-octulosonate biosynthesis in Shimwellia blattae DSM 4481 = NBRC 105725

Class: Carbohydrate biosynthesis. Proteins placed by automatic annotation (unreviewed entries).

Sub-pathway: 3-deoxy-D-manno-octulosonate from D-ribulose 5-phosphate
Step 2 of 3: 3-deoxy-8-phosphooctulonate synthase (EC 2.5.1.55). Genes: kdsA (EBL_c18780, I2B8W8)
  D-arabinose 5-phosphate + phosphoenolpyruvate + H2O = 3-deoxy-alpha-D-manno-2-octulosonate-8-phosphate + phosphate [RHEA:14053]
Step 3 of 3: 3-deoxy-manno-octulosonate-8-phosphatase (EC 3.1.3.45). Genes: kdsC (EBL_c03790, I2B4Q3)
  3-deoxy-alpha-D-manno-2-octulosonate-8-phosphate + H2O = 3-deoxy-alpha-D-manno-oct-2-ulosonate + phosphate [RHEA:11500]
